A KEGG organism pathway
Organism: Blattabacterium punctulatus (Prokaryotes > Bacteria > Bacteroidota > Blattabacterium)
Genes are placed on KEGG's reference pathway by orthology. The organism may not use every step.

Reactions:
- D-Alanine => D-Alanyl-D-alanine. ATP + 2 D-Alanine <=> ADP + Orthophosphate + D-Alanyl-D-alanine (R01150, EC 6.3.2.4). Catalysed by D-alanine-D-alanine ligase: DM780_00600.
- D-Glutamate => UDP-N-acetylmuramoyl-L-alanyl-D-glutamate. ATP + UDP-N-acetylmuramoyl-L-alanine + D-Glutamate <=> ADP + Orthophosphate + UDP-N-acetylmuramoyl-L-alanyl-D-glutamate (R02783, EC 6.3.2.9). Catalysed by UDP-N-acetylmuramoylalanine--D-glutamate ligase: murD (DM780_01860).
- L-Glutamate <=> D-Glutamate (R00260, EC 5.1.1.3). Catalysed by glutamate racemase: murI (DM780_01965).
- LL-2,6-Diaminoheptanedioate <=> meso-2,6-Diaminoheptanedioate (R02735, EC 5.1.1.7). Catalysed by diaminopimelate epimerase: DM780_01900.

Compounds on the reference map, across all species:
Pyruvate; L-Glutamate; 2-Oxoglutarate; Oxaloacetate; Glycine; L-Alanine; L-Lysine; L-Aspartate; L-Arginine; L-Glutamine; L-Serine; L-Methionine; L-Ornithine; L-Phenylalanine; Acetaldehyde; L-Cysteine; D-Alanine; Putrescine; L-Histidine; L-Proline; Phenylpyruvate; L-Threonine; D-Glutamate; D-Aspartate; 5-Aminopentanoate; 2,5-Dioxopentanoate; D-Ornithine; N-Acetyl-L-glutamate; LL-2,6-Diaminoheptanedioate; meso-2,6-Diaminoheptanedioate; UDP-N-acetylmuramoyl-L-alanyl-D-glutamate; D-Lysine; D-Serine; D-Proline; D-Arginine; D-Cysteine; D-Glutamine; D-Threonine; D-Methionine; D-Alanyl-D-alanine; 5-Amino-2-oxopentanoic acid; Hydroxyproline; 4-Methylthio-2-oxobutanoic acid; Bacitracin; Cadaverine; D-Lombricine; 5-Oxo-D-proline; D-Phenylalanine; N-Phospho-D-lombricine; 6-Amino-2-oxohexanoate; 2-Amino-4-oxopentanoic acid; cis-4-Hydroxy-D-proline; 1-Pyrroline-2-carboxylate; 5-Guanidino-2-oxopentanoate; 5-D-Glutamyl-D-glutamyl-peptide; (2R,4S)-2,4-Diaminopentanoate; O-D-Alanyl-poly(ribitol phosphate); 1-Pyrroline-4-hydroxy-2-carboxylate; D-Alanyl-alanyl-poly(glycerolphosphate); (2R,5S)-2,5-Diaminohexanoate; N-Acetyl-D-phenylalanine; 2-Amino-5-oxohexanoate; Linatine; 2-Oxo-4-hydroxy-5-aminovalerate; Pyrrole-2-carboxylate; D-Histidine; Staphylopine; (2S)-2-Amino-4-{[(1R)-1-carboxy-2-(1H-imidazol-4-yl)ethyl]amino}butanoate; N-Acetyl-D-glutamate

This pathway is D-Amino acid metabolism - Blattabacterium punctulatus.
KEGG pathway bpun00470
Class: Metabolism > Metabolism of other amino acids

Related pathways:
- Glycolysis / Gluconeogenesis; Citrate cycle (TCA cycle); Alanine, aspartate and glutamate metabolism; Glycine, serine and threonine metabolism; Cysteine and methionine metabolism; Lysine biosynthesis; Lysine degradation; Arginine and proline metabolism; Histidine metabolism; Phenylalanine metabolism; Peptidoglycan biosynthesis; Pyruvate metabolism
